Arginine biosynthesis - Deinococcus taeanensis
KEGG pathway dtae00220
Organism: Deinococcus taeanensis (Prokaryotes > Bacteria > Deinococcota > Deinococcus)
Projected from a reference pathway through KEGG orthologs, so not all of it need apply to this organism.
Class: Metabolism > Amino acid metabolism

Arginine biosynthesis, ornithine => arginine (module M00844, complete in this genome):
Step 1: Carbamoyl phosphate + L-Ornithine => L-Citrulline. Carbamoyl phosphate + L-Ornithine <=> Orthophosphate + L-Citrulline (R01398, EC 2.1.3.3). Catalysed by ornithine carbamoyltransferase: argF (LAJ19_03125).
Step 2: L-Citrulline + L-Aspartate => N-(L-Arginino)succinate. ATP + L-Citrulline + L-Aspartate <=> AMP + Diphosphate + N-(L-Arginino)succinate (R01954, EC 6.3.4.5). Catalysed by argininosuccinate synthase: LAJ19_12340.
Step 3: N-(L-Arginino)succinate => L-Arginine + Fumarate. N-(L-Arginino)succinate <=> Fumarate + L-Arginine (R01086, EC 4.3.2.1). Catalysed by argininosuccinate lyase: argH (LAJ19_12320).

Ornithine-ammonia cycle (module M00978, partly present):
Step 1: Ammonia => L-Glutamine. ATP + L-Glutamate + Ammonia <=> ADP + Orthophosphate + L-Glutamine (R00253, EC 6.3.1.2). Catalysed by glutamine synthetase: LAJ19_08590, glnA (LAJ19_08595), LAJ19_16090.
Step 2: L-Glutamine => Carbamoyl phosphate. 2 ATP + L-Glutamine + HCO3- + H2O <=> 2 ADP + Orthophosphate + L-Glutamate + Carbamoyl phosphate (R00575, EC 6.3.5.5). Catalysed by carbamoyl-phosphate synthase large subunit: carB (LAJ19_12370); carbamoyl-phosphate synthase small subunit: carA (LAJ19_12295).
Step 3: Carbamoyl phosphate => L-Citrulline. Reaction R01398 (argF), as in step 1 of module M00844.
Step 4: L-Citrulline => N-(L-Arginino)succinate. Reaction R01954 (LAJ19_12340), as in step 2 of module M00844.
Step 5: N-(L-Arginino)succinate => L-Arginine. Reaction R01086 (argH), as in step 3 of module M00844.
Step 6: L-Arginine => CO2 + Ammonia. Reaction R13308. No gene is listed for this step.

Ornithine biosynthesis, glutamate => ornithine (module M00028, partly present):
Step 1: L-Glutamate => N-Acetyl-L-glutamate. Acetyl-CoA + L-Glutamate <=> CoA + N-Acetyl-L-glutamate (R00259, EC 2.3.1.1). Catalysed by amino-acid N-acetyltransferase: LAJ19_12305, arsN2 (LAJ19_15905); glutamate N-acetyltransferase / amino-acid N-acetyltransferase: argJ (LAJ19_05055).
Step 2: N-Acetyl-L-glutamate => N-Acetyl-L-glutamate 5-phosphate. ATP + N-Acetyl-L-glutamate <=> ADP + N-Acetyl-L-glutamate 5-phosphate (R02649, EC 2.7.2.8). Catalysed by acetylglutamate kinase: argB (LAJ19_10105).
Step 3: N-Acetyl-L-glutamate 5-phosphate => N-Acetyl-L-glutamate 5-semialdehyde. N-Acetyl-L-glutamate 5-semialdehyde + Orthophosphate + NADP+ <=> N-Acetyl-L-glutamate 5-phosphate + NADPH + H+ (R03443, EC 1.2.1.38). Catalysed by N-acetyl-gamma-glutamyl-phosphate reductase: argC (LAJ19_03145).
Step 4: N-Acetyl-L-glutamate 5-semialdehyde => N-Acetylornithine. Reaction R02283. No gene is listed for this step.
Step 5: N-Acetylornithine <=> L-Ornithine. N-Acetylornithine + L-Glutamate <=> L-Ornithine + N-Acetyl-L-glutamate (R02282, EC 2.3.1.35). Catalysed by glutamate N-acetyltransferase / amino-acid N-acetyltransferase: argJ.

Ornithine biosynthesis, mediated by LysW, glutamate => ornithine (module M00763, partly present):
Step 1: L-Glutamate => LysW-L-glutamate. Reaction R10929. No gene is listed for this step.
Step 2: LysW-L-glutamate => LysW-L-glutamyl 5-phosphate. LysW-L-glutamate + ATP <=> LysW-L-glutamyl 5-phosphate + ADP (R10930, EC 2.7.2.19). Catalysed by [amino group carrier protein]-L-2-aminoadipate/L-glutamate 6-kinase: LAJ19_05765.
Step 3: LysW-L-glutamyl 5-phosphate => LysW-L-glutamate 5-semialdehyde. LysW-L-glutamyl 5-phosphate + NADPH + H+ <=> LysW-L-glutamate 5-semialdehyde + NADP+ + Orthophosphate (R10931, EC 1.2.1.106). Catalysed by [amino group carrier protein]-6-phospho-L-2-aminoadipate/5-phospho-L-glutamate reductase: argC (LAJ19_05170).
Step 4: LysW-L-glutamate 5-semialdehyde => LysW-L-ornithine. LysW-L-glutamate 5-semialdehyde + L-Glutamate <=> LysW-L-ornithine + 2-Oxoglutarate (R10932, EC 2.6.1.-). Catalysed by [amino-group carrier protein]-gamma-(L-lysyl/L-ornithyl)-L-glutamate aminotransferase: LAJ19_05695, LAJ19_17015.
Step 5: LysW-L-ornithine => L-Ornithine. LysW-L-ornithine + H2O <=> L-Ornithine + alpha-Aminoadipate carrier protein LysW (R10933, EC 3.5.1.132). Catalysed by [amino group carrier protein]-lysine/ornithine hydrolase: LAJ19_10450.

Further reactions:
  L-Arginine => L-Ornithine + Urea. L-Arginine + H2O <=> L-Ornithine + Urea (R00551, EC 3.5.3.1). Catalysed by arginase: rocF (LAJ19_01235).
  L-Glutamate <=> Ammonia. L-Glutamate + NAD+ + H2O <=> 2-Oxoglutarate + Ammonia + NADH + H+ (R00243, EC 1.4.1.3). Catalysed by glutamate dehydrogenase (NAD(P)+): LAJ19_00630, LAJ19_00635, LAJ19_17005.
  L-Glutamate <=> Ammonia. L-Glutamate + NADP+ + H2O <=> 2-Oxoglutarate + Ammonia + NADPH + H+ (R00248, EC 1.4.1.3). Catalysed by glutamate dehydrogenase (NAD(P)+): LAJ19_00630, LAJ19_00635, LAJ19_17005.
  L-Arginine <=> L-Citrulline. 2 L-Arginine + 3 Reduced flavodoxin + 4 Oxygen <=> 2 L-Citrulline + 2 Nitric oxide + 3 Oxidized flavodoxin + 4 H2O (R11711, EC 1.14.14.47). Catalysed by nitric-oxide synthase, bacterial: LAJ19_18525.
  L-Glutamine => Ammonia. L-Glutamine + H2O <=> L-Glutamate + Ammonia (R00256, EC 3.5.1.2, 6.3.5.5). Catalysed by carbamoyl-phosphate synthase large subunit: carB; carbamoyl-phosphate synthase small subunit: carA; phosphoribosylformylglycinamidine synthase subunit PurQ / glutaminase: purQ (LAJ19_11360).
  2-Oxoglutarate => L-Glutamate. L-Aspartate + 2-Oxoglutarate <=> Oxaloacetate + L-Glutamate (R00355, EC 2.6.1.1). Catalysed by aspartate aminotransferase: LAJ19_07900; aspartate aminotransferase: LAJ19_21105.

Other genes on the map:
  lysW (LAJ19_06375): lysine biosynthesis protein LysW [K05826]

Compounds on the reference map, across all species:
CO2; Ammonia; L-Glutamate; 2-Oxoglutarate; L-Aspartate; L-Arginine; L-Glutamine; L-Ornithine; Urea; Fumarate; Carbamoyl phosphate; L-Citrulline; N-Acetylornithine; N-Acetyl-L-glutamate; Urea-1-carboxylate; N-Acetyl-L-glutamate 5-semialdehyde; N-(L-Arginino)succinate; N-Acetyl-L-glutamate 5-phosphate; N-Acetyl-L-citrulline; LysW-L-glutamate; LysW-L-glutamyl 5-phosphate; LysW-L-glutamate 5-semialdehyde; LysW-L-ornithine

Modules complete in this genome:
  Arginine biosynthesis, ornithine => arginine (M00844)

Related pathways:
  Citrate cycle (TCA cycle); Pyrimidine metabolism; Alanine, aspartate and glutamate metabolism; Arginine and proline metabolism; D-Amino acid metabolism; Nitrogen metabolism
